Protein glycosylation in Chlorobium limicola

Class: Protein modification. Proteins placed by automatic annotation (unreviewed entries).

Other members. Genes: ASB62_01670 (A0A101JT01)
